AGORA2 Staphylococcus capitis SK14: Heme synthesis
Organism: Staphylococcus capitis SK14
10 reactions and 10 genes.

1. glutamate-1-semialdehyde aminotransferase (G1SAT), EC 5.4.3.8
   L-Glutamate 1-semialdehyde <=> 5-Amino-4-oxopentanoate  (cytosol)
   Genes: STACA0001_RS09535 or STACA0001_RS09055

2. Porphobilinogen Synthase (PPBNGS), EC 4.2.1.24
   2 5-Amino-4-oxopentanoate => 2 H2O + H+ + Porphobilinogen  (cytosol)
   Genes: STACA0001_RS09530

3. Hydroxymethylbilane Synthase (HMBS), EC 2.5.1.61, 4.3.1.8
   H2O + 4 Porphobilinogen => Hydroxymethylbilane + 4 Ammonium  (cytosol)
   Genes: STACA0001_RS09520

4. Uroporphyrinogen-Iii Synthase (UPP3S), EC 4.2.1.75
   Hydroxymethylbilane => H2O + Uroporphyrinogen III  (cytosol)
   Genes: STACA0001_RS09525

5. Uroporphyrinogen Decarboxylase (Uroporphyrinogen Iii) (UPPDC1), EC 4.1.1.37
   4 H+ + Uroporphyrinogen III => 4 CO2 + Coproporphyrinogen III  (cytosol)
   Genes: STACA0001_RS06860

6. Coproporphyrinogen Oxidase (O2 Required) (CPPPGO), EC 1.3.3.3
   Coproporphyrinogen III + 2 H+ + O2 => 2 CO2 + 2 H2O + Protoporphyrinogen IX  (cytosol)
   Genes: STACA0001_RS10900

7. protoporphyrin hydrolase (PPPH), EC 1.3.3.4
   3 O2 + 2 Protoporphyrinogen IX => 6 H2O + 2 Protoporphyrin  (cytosol)
   Genes: STACA0001_RS06850

8. Ferrochelatase, Cytosol (FCLTc)
   Fe2+ + Protoporphyrin => 2 H+ + Protoheme  (cytosol)
   Genes: STACA0001_RS06855

9. Heme O synthase (HEMEOS), EC 2.5.1.-
   Farnesyl diphosphate + H2O + Protoheme => Heme O + Diphosphate  (cytosol)
   Genes: STACA0001_RS08115

10. uroporphyrinogen decarboxylase (uroporphyrinogen I) (UPPDC2b), EC 4.1.1.37
   UroporphyrinogenI + 4 H+ => 4 CO2 + Coproporphyrinogen I  (cytosol)
   Genes: STACA0001_RS06860